One subsystem of AGORA2 Mageeibacillus indolicus UPII9 5, a genome-scale metabolic model of Mageeibacillus indolicus UPII9 5, version 2.01: 7 reactions and 2 genes.
Reactions are grouped by the subsystem they have in other AGORA2 strains.

- 2 isobutyryl-CoA(4-) + O2 -> 2 2-Methylprop-2-enoyl-CoA + 2 H2O in the cytoplasm. acyl-CoA dehydrogenase (Isobutiryl-CoA) (EC 1.3.8.1), encoded by HMPREF0868_RS05400.
- 2-Oxoglutarate + L-isoleucine <-> 3-methyl-2-oxopentanoate + L-glutamate in the cytoplasm. Isoleucine Transaminase (EC 2.6.1.42), no gene assigned.
- 3-methyl-2-oxopentanoate + CoA + NAD+ -> 2-methylbutanoyl-CoA(4-) + CO2 + NADH in the cytoplasm. 2-oxoisovalerate dehydrogenase (acylating; 3-methyl-2-oxopentanoate) (EC 1.2.1.25), no gene assigned.
- 2 2-methylbutanoyl-CoA(4-) + O2 -> 2 2-methylcrotonoyl-CoA(4-) + 2 H2O in the cytoplasm. (S)-2-methylbutanoyl-CoA:oxygen 2,3-oxidoreductase (EC 1.3.8.1), encoded by HMPREF0868_RS05400.
- 3-Carboxy-2-hydroxy-4-methylpentanoate + NAD+ <-> 3-Carboxy-4-methyl-2-oxopentanoate + H+ + NADH in the cytoplasm. 3-isopropylmalate dehydrogenase (EC 1.1.1.85), encoded by HMPREF0868_RS04265.
- H2O + L-leucine + NAD+ <-> 4-methyl-2-oxopentanoate + H+ + NADH + Ammonium in the cytoplasm. L-leucine:NAD+ oxidoreductase(deaminating) (EC 1.4.1.9), no gene assigned.
- 4-methyl-2-oxopentanoate + CoA + NAD+ <-> CO2 + Isovaleryl-CoA + NADH in the cytoplasm. 2-oxoisovalerate dehydrogenase (acylating; 4-methyl-2-oxopentaoate) (EC 1.2.1.25), no gene assigned.

Subsystem: Valine, leucine, and isoleucine metabolism